Tetrahydrofolate interconversion in Hoyosella altamirensis

Class: One-carbon metabolism. Proteins placed by automatic annotation (unreviewed entries).

Member: glycine hydroxymethyltransferase (EC 2.1.2.1). Genes: glyA (FHU29_000472, A0A839RIJ3), glyA (FHU29_000597, A0A839RJA0), glyA (FHU29_003655, A0A839RSR3)
  (6R)-5,10-methylene-5,6,7,8-tetrahydrofolate + glycine + H2O = (6S)-5,6,7,8-tetrahydrofolate + L-serine [RHEA:15481]
Member: methylenetetrahydrofolate reductase (NADH) (EC 1.5.1.54); methylenetetrahydrofolate reductase [NAD(P)H] (EC 1.5.1.20). Genes: FHU29_003681 (A0A839RQE6), FHU29_003357 (A0A839RRP5)
  (6S)-5-methyl-5,6,7,8-tetrahydrofolate + NAD(+) = (6R)-5,10-methylene-5,6,7,8-tetrahydrofolate + NADH + H(+) [RHEA:19821]
Member: methylenetetrahydrofolate dehydrogenase (NADP(+)) (EC 1.5.1.5); methenyltetrahydrofolate cyclohydrolase (EC 3.5.4.9). Genes: folD (FHU29_003687, A0A839RSM6)
  (6R)-5,10-methylene-5,6,7,8-tetrahydrofolate + NADP(+) = (6R)-5,10-methenyltetrahydrofolate + NADPH [RHEA:22812]
  (6R)-5,10-methenyltetrahydrofolate + H2O = (6R)-10-formyltetrahydrofolate + H(+) [RHEA:23700]
Member: methenyltetrahydrofolate cyclohydrolase (EC 3.5.4.9); methylenetetrahydrofolate dehydrogenase (NADP(+)) (EC 1.5.1.5). Genes: folD (FHU29_003679, A0A839RRP4), folD (FHU29_004196, A0A839RU11)
  (6R)-5,10-methenyltetrahydrofolate + H2O = (6R)-10-formyltetrahydrofolate + H(+) [RHEA:23700]
  (6R)-5,10-methylene-5,6,7,8-tetrahydrofolate + NADP(+) = (6R)-5,10-methenyltetrahydrofolate + NADPH [RHEA:22812]
